Carbohydrate-active enzymes of one genome, by CAZy family (locus or protein name [GenBank protein]).
Glycoside Hydrolases (GH) in 59 proteins; GlycosylTransferases (GT) in 26 proteins; Polysaccharide Lyases (PL) in 1 proteins; Carbohydrate Esterases (CE) in 5 proteins; Auxiliary Activitys (AA) in 1 proteins; Carbohydrate-Binding Modules (CBM) in 8 proteins

GH1
  AL014_10400 [AOM16653.1]
  AL014_02585 [AOM15203.1]
  AL014_12175 [AOM16983.1]
  AL014_00365 [AOM14798.1]
  AL014_04505 [AOM15552.1]
  AL014_01470 [AOM14993.1]
  AL014_10415 [AOM16656.1]
  AL014_09335 [AOM16459.1]
  AL014_15055 [AOM17483.1]
GH2
  AL014_07105 [AOM16039.1]
GH4
  AL014_02580 [AOM15202.1]
  AL014_04245 [AOM15500.1]
  AL014_00160 [AOM14764.1]
GH13
  AL014_06210 [AOM15868.1]
  AL014_00130 [AOM14759.1]
  AL014_10420 [AOM16657.1]
  AL014_00135 (fragment) [AOM17561.1]
  AL014_12585 [AOM17049.1]
  AL014_10030 [AOM16584.1]
GH23
  AL014_12875 [AOM17101.1]
  AL014_10910 [AOM16745.1]
  AL014_04610 [AOM15571.1]
  AL014_12075 [AOM16964.1]
GH28
  AL014_14110 [AOM17306.1]
  AL014_14080 [AOM17301.1]
GH32
  AL014_01345 [AOM14971.1]
  AL014_01585 [AOM15014.1]
  AL014_00435 [AOM14811.1]
GH36
  AL014_07110 [AOM16040.1]
  AL014_00140 [AOM14760.1]
  AL014_00890 [AOM14892.1]
GH38
  AL014_13990 [AOM17283.1]
GH43
  AL014_14770 [AOM17431.1]
GH43+CBM91
  AL014_14100 [AOM17304.1]
GH51
  AL014_14765 [AOM17430.1]
  AL014_14740 [AOM17425.1]
GH53+CBM61
  AL014_12160 [AOM16980.1]
GH65
  AL014_10220 [AOM16620.1]
  AL014_12620 [AOM17056.1]
GH73
  AL014_05135 [AOM15665.1]
  AL014_00725 [AOM14863.1]
  AL014_15790 [AOM17711.1]
  AL014_10070 [AOM16592.1]
  AL014_12845 [AOM17095.1]
GH73+CBM50
  AL014_05740 [AOM15777.1]
GH73+CBM50+CBM50+CBM50+CBM50+CBM50+CBM50
  AL014_13840 [AOM17254.1]
GH78
  AL014_06075 [AOM15842.1]
GH85
  AL014_11235 (fragment) [AOM16803.1]
GH88
  AL014_01850 [AOM15062.1]
GH92
  AL014_13975 [AOM17280.1]
GH105
  AL014_14075 [AOM17300.1]
  AL014_11160 [AOM16790.1]
GH125
  AL014_13985 [AOM17282.1]
GH154
  AL014_01855 [AOM15063.1]
GH170
  AL014_09070 [AOM16412.1]
  AL014_05660 [AOM15761.1]
GH172
  AL014_08825 [AOM16365.1]
GHnc
  AL014_03510 [AOM15376.1]
GT1
  AL014_04280 [AOM15507.1]
GT2
  AL014_03715 [AOM15415.1]
  AL014_11000 [AOM16763.1]
  AL014_03640 [AOM15401.1]
  AL014_09505 [AOM16488.1]
  AL014_10315 [AOM16637.1]
  AL014_03630 [AOM15399.1]
  AL014_03710 [AOM15414.1]
  AL014_03720 [AOM15416.1]
GT2+GT2
  AL014_03700 [AOM15412.1]
GT4
  AL014_03910 [AOM15454.1]
  AL014_02775 [AOM15240.1]
  AL014_03915 [AOM15455.1]
GT8
  AL014_06590 [AOM15943.1]
  AL014_06585 [AOM15942.1]
GT26
  AL014_02755 [AOM15236.1]
GT28
  AL014_08385 [AOM16282.1]
GT51
  AL014_02530 [AOM15192.1]
  AL014_14005 [AOM17286.1]
  AL014_05790 [AOM15786.1]
GT119
  AL014_05340 [AOM15704.1]
  AL014_06460 [AOM17596.1]
  AL014_09480 [AOM16483.1]
  AL014_16115 [AOM17774.1]
  AL014_16220 [AOM17793.1]
GTnc
  AL014_03635 [AOM15400.1]
PL9
  AL014_09590 [AOM17621.1]
CE4
  AL014_02180 (fragment) [AOM15125.1]
  AL014_02185 (fragment) [AOM15126.1]
CE8
  AL014_14090 (fragment) [AOM17302.1]
CE9
  AL014_05070 [AOM15655.1]
CE12
  AL014_14025 [AOM17290.1]
AA10
  AL014_03835 [AOM15439.1]
CBM34+GH13
  AL014_06365 [AOM15899.1]
CBM50
  AL014_09795 [AOM16541.1]
  AL014_05475 [AOM15727.1]
  AL014_05020 [AOM15646.1]

Name of this entry: Enterococcus faecium ISMMS_VRE_1.